A KEGG organism pathway
Organism: Streptomyces coelicolor (Prokaryotes > Bacteria > Actinomycetota > Streptomyces)
The steps and any description are KEGG's general ones. This genome's genes are matched to them by orthology.

Reaction sequence 1:
1. Sulfate <=> Adenylyl sulfate. ATP + Sulfate <=> Diphosphate + Adenylyl sulfate (R00529, EC 2.7.7.4). Catalysed by sulfate adenylyltransferase subunit 1: SCBAC1A6.21c (SCO6097); sulfate adenylyltransferase subunit 2: SCBAC1A6.22c (SCO6098).
2. Adenylyl sulfate => 3'-Phosphoadenylyl sulfate. ATP + Adenylyl sulfate <=> ADP + 3'-Phosphoadenylyl sulfate (R00509, EC 2.7.1.25). Catalysed by adenylylsulfate kinase: SCBAC1A6.23c (SCO6099).
3. 3'-Phosphoadenylyl sulfate => Sulfite. Thioredoxin + 3'-Phosphoadenylyl sulfate <=> Thioredoxin disulfide + Sulfite + Adenosine 3',5'-bisphosphate (R02021, EC 1.8.4.8). Catalysed by phosphoadenosine phosphosulfate reductase: SCBAC1A6.24c (SCO6100).
4. Sulfite <=> Hydrogen sulfide. Hydrogen sulfide + 6 Oxidized ferredoxin + 3 H2O <=> Sulfite + 6 Reduced ferredoxin + 6 H+ (R00859, EC 1.8.7.1). Catalysed by sulfite reductase (ferredoxin): SCBAC1A6.26c (SCO6102).

Further reactions:
O-Acetyl-L-serine + Hydrogen sulfide => L-Cysteine. O-Acetyl-L-serine + Hydrogen sulfide <=> L-Cysteine + Acetate (R00897, EC 2.5.1.47). Catalysed by cysteine synthase: SCG20A.08c (SCO1028).
Thiosulfate => Tetrathionate. 2 Thiosulfate + Decylubiquinone <=> Tetrathionate + Decylubiquinol (R07177, EC 1.8.5.2). Catalysed by thiosulfate dehydrogenase (quinone) large subunit: SCJ12.13c (SCO0201), SCD63.21 (SCO4789).
O-Succinyl-L-homoserine + Hydrogen sulfide => Succinate + L-Homocysteine. O-Succinyl-L-homoserine + Hydrogen sulfide <=> L-Homocysteine + Succinate (R01288, EC 2.5.1.48). Catalysed by cystathionine gamma-synthase: metB (SCO4958).
Thiosulfate => Sulfite. Thiosulfate + Cyanide ion <=> Sulfite + Thiocyanate (R01931, EC 2.8.1.1). Catalysed by thiosulfate/3-mercaptopyruvate sulfurtransferase: SCD84.31 (SCO4164), SC9B10.21 (SCO5854).
Taurine => Sulfite. Taurine + 2-Oxoglutarate + Oxygen <=> Sulfite + Aminoacetaldehyde + Succinate + CO2 (R05320, EC 1.14.11.17). Catalysed by taurine dioxygenase: SCBAC17A6.40c (SCO7507).
Alkanesulfonate => Sulfite. Alkanesulfonate + Reduced FMN + Oxygen <=> Aldehyde + FMN + Sulfite + H2O (R07210, EC 1.14.14.5). Catalysed by FMN reductase: SCE15.12c (SCO3295).
Methanesulfonic acid => Sulfite. Methanesulfonic acid + Reduced FMN + Oxygen <=> FMN + Sulfite + H2O + Formaldehyde (R10206, EC 1.14.14.34, 1.14.14.5). Catalysed by FMN reductase: SCE15.12c.

Other genes on the map:
SCBAC1A6.20c (SCO6096): putative lipoprotein [K15553]
SC8G12.22 (SCO7546): putative lipoprotein. [K15553]
SCBAC1A6.18c (SCO6094): putative transport system integral membrane protein [K15554]
SC8G12.20 (SCO7544): putative ABC-transport protein, membrane component. [K15554]
SCBAC1A6.19c (SCO6095): putative ABC transporter ATP-binding protein [K15555; EC 7.6.2.14]
SC8G12.21 (SCO7545): putative ABC-transport protein, ATP-binding component. [K15555; EC 7.6.2.14]

The pathway described above: Sulfur metabolism - Streptomyces coelicolor
KEGG pathway sco00920
Class: Metabolism > Energy metabolism

Sulfur is an essential element for life and the metabolism of organic sulfur compounds plays an important role in the global sulfur cycle. Sulfur occurs in various oxidation states ranging from +6 in sulfate to -2 in sulfide (H2S). Sulfate reduction can occur in both an energy consuming assimilatory pathway and an energy producing dissimilatory pathway. The assimilatory pathway, which is found in a wide range of organisms, produces reduced sulfur compounds for the biosynthesis of S-containing amino acids and does not lead to direct excretion of sulfide. In the dissimilatory pathway, which is restricted to obligatory anaerobic bacterial and archaeal lineages, sulfate (or sulfur) is the terminal electron acceptor of the respiratory chain producing large quantities of inorganic sulfide. Both pathways start from the activation of sulfate by reaction with ATP to form adenylyl sulfate (APS). In the assimilatory pathway APS is converted to 3'-phosphoadenylyl sulfate (PAPS) and then reduced to sulfite, and sulfite is further reduced to sulfide by the assimilatory sulfite reductase. In the dissimilatory pathway APS is directly reduced to sulfite, and sulfite is further reduced to sulfide by the dissimilatory sulfite reductase. The capacity for oxidation of sulfur is quite widespread among bacteria and archaea, comprising phototrophs and chemolithoautotrophs. The SOX (sulfur-oxidation) system is a well-known sulfur oxidation pathway and is found in both photosynthetic and non-photosynthetic sulfur-oxidizing bacteria. Green sulfur bacteria and purple sulfur bacteria carry out anoxygenic photosynthesis with reduced sulfur compounds such as sulfide and elemental sulfur, as well as thiosulfate (in some species with the SOX system), as the electron donor for photoautotrophic growth. In some chemolithoautotrophic sulfur oxidizers (such as Thiobacillus denitrificans), it has been suggested that dissimilatory sulfur reduction enzymes operate in the reverse direction, forming a sulfur oxidation pathway from sulfite to APS and then to sulfate.

Modules complete in this genome:
Assimilatory sulfate reduction, sulfate => H2S (M00176)
